A KEGG organism pathway
Organism: Pseudomonas fluorescens SBW25 (Prokaryotes > Bacteria > other Gammaproteobacteria > Pseudomonas)
The steps and any description are KEGG's general ones. This genome's genes are matched to them by orthology.

## Genes
- PFLU_3789: Putative racemase [K01796; EC 5.1.99.4]
- PFLU_3198: Putative acyl CoA oxidase [K00232; EC 1.3.3.6]
- PFLU_1843: Putative AMP-binding protein [K01897; EC 6.2.1.3]
- PFLU_3525: Putative acyl-CoA synthetase [K01897; EC 6.2.1.3]
- PFLU_4829: Acyl-CoA synthetase (Long-chain-fatty-acid--CoA ligase) (EC [K01897; EC 6.2.1.3]
- PFLU_4830: Putative long-chain-fatty-acid--CoA ligase [K01897; EC 6.2.1.3]
- PFLU_2778: NAD-capped RNA hydrolase NudC (DeNADding enzyme NudC) (EC (NADH pyrophosphatase) (EC [K03426; EC 3.6.1.22]
- PFLU_3808: Isocitrate dehydrogenase [NADP] (EC [K00031; EC 1.1.1.42]
- PFLU_3809: Isocitrate dehydrogenase [NADP] (EC (Oxalosuccinate decarboxylase) [K00031; EC 1.1.1.42]
- PFLU_1417: Putative hydroxymethylglutaryl-CoA lyase [K01640; EC 4.1.3.4]
- PFLU_3887: Putative hydroxymethylglutaryl-CoA lyase (EC [K01640; EC 4.1.3.4]
- katE (PFLU_0071): Catalase (EC [K03781; EC 1.11.1.6]
- PFLU_3897: Catalase-related peroxidase (EC [K03781; EC 1.11.1.6]
- katB (PFLU_5339): Catalase (EC [K03781; EC 1.11.1.6]
- katA (PFLU_5500): Catalase (EC [K03781; EC 1.11.1.6]
- sodA (PFLU_0876): Superoxide dismutase (EC [K04564; EC 1.15.1.1]
- PFLU_4855: Superoxide dismutase (EC [K04564; EC 1.15.1.1]

The pathway described above: Peroxisome - Pseudomonas fluorescens SBW25
KEGG pathway pfs04146
Class: Cellular Processes > Transport and catabolism

Peroxisomes are essential organelles that play a key role in redox signalling and lipid homeostasis. They contribute to many crucial metabolic processes such as fatty acid oxidation, biosynthesis of ether lipids and free radical detoxification. The biogenesis of peroxisomes starts with the early peroxins PEX3, PEX16 and PEX19 and proceeds via several steps. The import of membrane proteins into peroxisomes needs PEX19 for recognition, targeting and insertion via docking at PEX3. Matrix proteins in the cytosol are recognized by peroxisomal targeting signals (PTS) and transported to the docking complex at the peroxisomal membrane. Peroxisomes' deficiencies lead to severe and often fatal inherited peroxisomal disorders (PD). PDs are usually classified in two groups. The first group is disorders of peroxisome biogenesis which include Zellweger syndrome, and the second group is single peroxisomal enzyme deficiencies.
